Amino acid metabolism > biosynthesis > aspartate family > aspartate-derived amino acids > isoleucine > acetolactate synthase complex
Davidia involucrata, MapMan bin assignment (PLAZA 5.0)

Identifier: 4.1.2.2.8.3
Parent bin: Amino acid metabolism > biosynthesis > aspartate family > aspartate-derived amino acids > isoleucine
Child terms with annotated genes: Amino acid metabolism > biosynthesis > aspartate family > aspartate-derived amino acids > isoleucine > acetolactate synthase complex > catalytic subunit (4); Amino acid metabolism > biosynthesis > aspartate family > aspartate-derived amino acids > isoleucine > acetolactate synthase complex > regulatory subunit (2)

Amino acid metabolism > biosynthesis > aspartate family > aspartate-derived amino acids > isoleucine > acetolactate synthase complex > catalytic subunit (4):
Dinv11176, Dinv11226, Dinv02539, Dinv23153

Amino acid metabolism > biosynthesis > aspartate family > aspartate-derived amino acids > isoleucine > acetolactate synthase complex > regulatory subunit (2):
Dinv17150, Dinv32139
